A KEGG organism pathway
Organism: Populus nigra (Lombardy poplar) (Eukaryotes > Plants > Eudicots > Willow family)
Derived from the reference map by orthology, which does not show that the pathway is active here.

## Interactions and regulation (reference wiring, genes placed by orthology)
- 133693734 [SFT1] activates the complex of 133680916 [GOSR1]/133690960 [GOSR1]/133700647 [GOSR1] + 133673740 [STX5].

## Genes
- 133673740: syntaxin-32 [K08490]
- 133697067: syntaxin 18 [K08492]
- 133670729: vesicle transport v-SNARE 13-like [K08493]
- 133696409: vesicle transport v-SNARE 12-like [K08493]
- 133680916: Golgi SNAP receptor complex member 1-1-like [K08495]
- 133690960: Golgi SNAP receptor complex member 1-2-like [K08495]
- 133700647: Golgi SNAP receptor complex member 1-1-like [K08495]
- 133669704: Golgi SNAP receptor complex member 2 [K08496]
- 133697759: protein transport protein SEC20 [K08497]
- 133676574: syntaxin-52-like isoform X1 [K08503]
- 133688449: syntaxin-52-like [K08503]
- 133693734: bet1-like protein At4g14600 [K08505]
- 133674170: unconventional SNARE in the endoplasmic reticulum protein 1 [K08507]
- 133678772: vesicle-associated membrane protein 722-like [K08515]
- 133679237: vesicle-associated membrane protein 714-like [K08515]

The pathway described above: SNARE interactions in vesicular transport - Populus nigra (Lombardy poplar)
KEGG pathway pnz04130
Class: Genetic Information Processing > Folding, sorting and degradation
